# C5-Branched dibasic acid metabolism - Megamonas hypermegale
KEGG pathway mhg00660
Organism: Megamonas hypermegale (Prokaryotes > Bacteria > other Bacillota > Megamonas)
Projected from a reference pathway through KEGG orthologs, so not all of it need apply to this organism.
Class: Metabolism > Carbohydrate metabolism

## Reactions
(R)-2-Methylmalate <=> 2-Methylmaleate. (R)-2-Methylmalate <=> 2-Methylmaleate + H2O (R03896, EC 4.2.1.35). Catalysed by 3-isopropylmalate/(R)-2-methylmalate dehydratase large subunit: MHY_03060; 3-isopropylmalate/(R)-2-methylmalate dehydratase small subunit: MHY_03070.
2-Methylmaleate <=> D-erythro-3-Methylmalate. 2-Methylmaleate + H2O <=> D-erythro-3-Methylmalate (R03898, EC 4.2.1.35). Catalysed by 3-isopropylmalate/(R)-2-methylmalate dehydratase large subunit: MHY_03060; 3-isopropylmalate/(R)-2-methylmalate dehydratase small subunit: MHY_03070.
Pyruvate => (S)-2-Acetolactate. (S)-2-Acetolactate + CO2 <=> 2 Pyruvate (R00226, EC 2.2.1.6). Catalysed by acetolactate synthase I/II/III large subunit: MHY_23730; acetolactate synthase I/III small subunit: MHY_23720.
